# Protein biosynthesis > translation initiation > Pre-Initiation Complex (PIC) module > eIF2 Met-tRNA binding factor activity > eIF2-alpha kinase co-activator (ILITHYIA/GCN1)

Organism: Hordeum vulgare
Source: MapMan bin assignment (PLAZA 5.0)

Genes assigned to this bin (1):
- Horvu_MOREX_4H01G054100

Identifier: 17.4.1.2.6
Parent bin: Protein biosynthesis > translation initiation > Pre-Initiation Complex (PIC) module > eIF2 Met-tRNA binding factor activity
